STIL: predicted functional interactions
Reactome functional interaction network. Organism: Homo sapiens.

STIL has a predicted functional interaction (classifier score) with ALMS1 (0.93), AURKA (0.94), BIRC5 (0.93), BORA (0.89), C2CD3 (0.93), CCNB1 (0.91), CCNB2 (0.93), CCNE2 (0.90), CDK1 (0.92), CDK5RAP2 (0.90), CENPE (0.96), CEP152 (0.93), CEP192 (0.90), CKAP5 (0.89), CPAP (0.92), DLGAP5 (0.96), HELLS (0.91), KIF11 (0.96), KIF14 (0.98), KIF20B (0.94), KIF4A (0.96), NDC80 (0.94), NUF2 (0.93), PLK1 (0.94), PLK4 (0.98), POC1A (0.90), RRM2 (0.97), RTTN (0.90), SASS6 (0.97), SPAG5 (0.96), SPC25 (0.94), TACC3 (0.92), TPX2 (0.96), TTK (0.96), WDR62 (0.98), XRCC2 (0.93).